A KEGG organism pathway
Organism: Symphalangus syndactylus (siamang) (Eukaryotes > Animals > Mammals > Primates)
Projected from a reference pathway through KEGG orthologs, so not all of it need apply to this organism.

[Interactions and regulation (reference wiring, genes placed by orthology)]
- 129490800 [RLN1_2] activates RXFP1.
- RXFP1 binds GNAO1, GNAS/129474810 [GNAS] and GNAI2/GNAI1/GNAI3.
- GNAO1 inhibits ADCY5.
- GNAO1 binds GNB1 group (GNB1, GNB2, GNB5, GNG3, GNG4, GNG7, GNG8, GNG10, GNG11, GNG12, GNG13, GNGT1, GNGT2, 129479145 [GNG5], 129479644 [GNG5]).
- ADCY5 activates 3',5'-Cyclic AMP.
- 3',5'-Cyclic AMP activates PRKACA/PRKACG/PRKACB.
- PRKACA/PRKACG/PRKACB activates CREB1 group (CREB1, ATF2, ATF4, CREB3L3, CREB3L1, CREB3L2, CREB3, CREB3L4, CREB5, ATF6B, 129488401 [ATF4]) and NFKBIA by phosphorylation.
- CREB1 group induces expression of VEGFA group (VEGFA, VEGFB, VEGFD, VEGFC).
- NFKBIA dissociates from NFKB1/RELA.
- NFKB1/RELA induces expression of VEGFA group, NOS2 and MMP2.
- GNB1 group activates PIK3CD group (PIK3CD, PIK3CB, PIK3CA, PIK3R2, PIK3R1, PIK3R3).
- PIK3CD group activates Phosphatidylinositol-3,4,5-trisphosphate.
- PIK3CD group indirectly activates RAF1.
- Phosphatidylinositol-3,4,5-trisphosphate activates AKT3/AKT2/AKT1 and PRKCZ.
- PRKCZ indirectly activates ADCY5.
- AKT3/AKT2/AKT1 activates NOS3 by phosphorylation.
- NOS3 activates Nitric oxide.
- Nitric oxide indirectly induces expression of MMP1, MMP2 and MMP13.
- Nitric oxide inhibits SMAD2.
- SMAD2 induces expression of ACTA2 and COL1A1 group (COL1A1, COL1A2, COL3A1, COL4A2, COL4A1, COL4A6, COL4A5, COL4A4, COL4A3).
- RAF1 activates MAP2K1/MAP2K2 by phosphorylation.
- MAP2K1/MAP2K2 activates MAPK1/MAPK3 by phosphorylation.
- MAPK1/MAPK3 indirectly induces expression of VEGFA group, MMP2 and NOS1.
- GNAS/129474810 [GNAS] activates ADCY5.
- GNAS/129474810 [GNAS] binds GNB1 group.
- GNAI2/GNAI1/GNAI3 binds GNB1 group.
- MMP2 activates EDN1.
- NOS1 activates Nitric oxide.
- NOS2 activates Nitric oxide.
- TGFB1 activates the complex of TGFBR1 + TGFBR2.
- The complex of TGFBR1 + TGFBR2 activates SMAD2.
- GNAO1 inhibits ADCY1 group (ADCY1, ADCY2, ADCY3, ADCY4, ADCY5, ADCY6, ADCY7, ADCY8, ADCY9).
- ADCY1 group activates 3',5'-Cyclic AMP.
- GNAS/129474810 [GNAS] activates ADCY1 group.
- RLN3 activates RXFP3.
- RXFP3 binds GNAO1, GNAI2/GNAI1/GNAI3 and ARRB2/ARRB1.
- RXFP3 indirectly activates EGFR.
- GNB1 group activates PLCB3 group (PLCB3, PLCB1, PLCB4, PLCB2).
- PLCB3 group indirectly activates PRKCA.
- PRKCA indirectly activates NFKBIA.
- PRKCA activates MAP2K4/MAP2K7 and HRAS/KRAS/NRAS.
- HRAS/KRAS/NRAS activates RAF1.
- MAPK1/MAPK3 activates JUN/FOS.
- MAP2K4/MAP2K7 activates MAPK12 group (MAPK12, MAPK11, MAPK13, MAPK14) and MAPK8/MAPK9/MAPK10 by phosphorylation.
- MAPK8/MAPK9/MAPK10 activates JUN/FOS by phosphorylation.
- MAPK12 group activates JUN/FOS by phosphorylation.
- PIK3CD group activates SRC.
- SRC activates SHC1 group (SHC1, SHC2, SHC3, SHC4).
- SHC1 group activates SOS1/SOS2.
- SOS1/SOS2 activates HRAS/KRAS/NRAS.
- GNAI2/GNAI1/GNAI3 inhibits ADCY1 group.
- EGFR activates GRB2.
- GRB2 activates SHC1 group.
- PLCB3 group activates D-myo-Inositol 1,4,5-trisphosphate and Diacylglycerol.

[Genes]
- PIK3CD (129472333): (RefSeq) phosphatidylinositol 4,5-bisphosphate 3-kinase catalytic subunit delta isoform isoform X3 [K00922; EC 2.7.1.153]
- PIK3CB (129491246): (RefSeq) phosphatidylinositol 4,5-bisphosphate 3-kinase catalytic subunit beta isoform isoform X1 [K00922; EC 2.7.1.153]
- PIK3CA (134733102): (RefSeq) phosphatidylinositol 4,5-bisphosphate 3-kinase catalytic subunit alpha isoform isoform X1 [K00922; EC 2.7.1.153]
- MMP1 (129479566): matrix metalloproteinase-1 (interstitial collagenase) [K01388; EC 3.4.24.7]
- MMP2 (129493287): matrix metalloproteinase-2 (gelatinase A) [K01398; EC 3.4.24.24]
- NFKB1 (129492054): nuclear factor NF-kappa-B p105 subunit [K02580]
- PIK3R2 (129460949): (RefSeq) phosphatidylinositol 3-kinase regulatory subunit beta [K02649]
- PIK3R1 (129467232): (RefSeq) phosphatidylinositol 3-kinase regulatory subunit alpha isoform X1 [K02649]
- PIK3R3 (129469116): (RefSeq) phosphatidylinositol 3-kinase regulatory subunit gamma isoform X1 [K02649]
- PRKCA (129462898): (RefSeq) protein kinase C alpha type isoform X1 [K02677; EC 2.7.11.13]
- HRAS (129471483): (RefSeq) GTPase HRas isoform X2 [K02833]
- SOS1 (129463149): son of sevenless [K03099]
- SOS2 (129487914): son of sevenless [K03099]
- RXFP1 (129481180): relaxin family peptide receptor 1 [K04306]
- PRKACA (129460390): protein kinase A [K04345; EC 2.7.11.11]
- PRKACG (129490466): protein kinase A [K04345; EC 2.7.11.11]
- PRKACB (134733693): protein kinase A [K04345; EC 2.7.11.11]
- GNG12 (134734051): guanine nucleotide-binding protein G(I)/G(S)/G(O) subunit gamma-12 [K04347]
- EGFR (129489915): epidermal growth factor receptor [K04361; EC 2.7.10.1]
- GRB2 (129461542): (RefSeq) growth factor receptor-bound protein 2 isoform X1 [K04364]
- RAF1 (129471104): RAF proto-oncogene serine/threonine-protein kinase [K04366; EC 2.7.11.1]
- MAP2K1 (129482364): mitogen-activated protein kinase kinase 1 [K04368; EC 2.7.12.2]
- MAP2K2 (129466637): mitogen-activated protein kinase kinase 2 [K04369; EC 2.7.12.2]
- MAPK1 (129467682): mitogen-activated protein kinase 1/3 [K04371; EC 2.7.11.24]
- MAPK3 (129492526): mitogen-activated protein kinase 1/3 [K04371; EC 2.7.11.24]
- ATF4 (129467650): cyclic AMP-dependent transcription factor ATF-4 [K04374]
- 129488401: cyclic AMP-dependent transcription factor ATF-4 [K04374]
- FOS (129487641): (RefSeq) protein C-Fos isoform X1 [K04379]
- TGFBR2 (129485722): TGF-beta receptor type-2 [K04388; EC 2.7.11.30]
- MAP2K4 (129470325): mitogen-activated protein kinase kinase 4 [K04430; EC 2.7.12.2]
- MAP2K7 (129459372): mitogen-activated protein kinase kinase 7 [K04431; EC 2.7.12.2]
- ARRB2 (129470273): (RefSeq) beta-arrestin-2 isoform X1 [K04439]
- ARRB1 (129484631): (RefSeq) beta-arrestin-1 isoform X1 [K04439]
- MAPK8 (129480890): mitogen-activated protein kinase 8/9/10 (c-Jun N-terminal kinase) [K04440; EC 2.7.11.24]
- MAPK9 (129485903): mitogen-activated protein kinase 8/9/10 (c-Jun N-terminal kinase) [K04440; EC 2.7.11.24]
- MAPK10 (129492160): mitogen-activated protein kinase 8/9/10 (c-Jun N-terminal kinase) [K04440; EC 2.7.11.24]
- MAPK12 (129468569): p38 MAP kinase [K04441; EC 2.7.11.24]
- MAPK11 (129468570): p38 MAP kinase [K04441; EC 2.7.11.24]
- MAPK13 (129473645): p38 MAP kinase [K04441; EC 2.7.11.24]
- MAPK14 (129473646): p38 MAP kinase [K04441; EC 2.7.11.24]
- JUN (129458421): transcription factor AP-1 [K04448]
- ATF2 (129488074): cyclic AMP-dependent transcription factor ATF-2 [K04450]
- AKT3 (129458783): RAC serine/threonine-protein kinase [K04456; EC 2.7.11.1]
- AKT2 (129466472): RAC serine/threonine-protein kinase [K04456; EC 2.7.11.1]
- AKT1 (129487386): RAC serine/threonine-protein kinase [K04456; EC 2.7.11.1]
- SMAD2 (129457556): mothers against decapentaplegic homolog 2 [K04500]
- GNAO1 (129457763): guanine nucleotide-binding protein G(o) subunit alpha [K04534]
- GNB1 (129472317): guanine nucleotide-binding protein G(I)/G(S)/G(T) subunit beta-1 [K04536]
- GNB2 (129489668): guanine nucleotide-binding protein G(I)/G(S)/G(T) subunit beta-2 [K04537]
- GNB5 (129482781): guanine nucleotide-binding protein subunit beta-5 [K04539]
- GNG3 (129489950): guanine nucleotide-binding protein G(I)/G(S)/G(O) subunit gamma-3 [K04540]
- GNG4 (129458224): guanine nucleotide-binding protein G(I)/G(S)/G(O) subunit gamma-4 [K04541]
- 129479145: guanine nucleotide-binding protein G(I)/G(S)/G(O) subunit gamma-5 [K04542]
- 129479644: guanine nucleotide-binding protein G(I)/G(S)/G(O) subunit gamma-5 [K04542]
- GNG7 (129466550): guanine nucleotide-binding protein G(I)/G(S)/G(O) subunit gamma-7 [K04543]
- GNG8 (129459512): guanine nucleotide-binding protein G(I)/G(S)/G(O) subunit gamma-8 [K04544]
- GNG10 (129479028): guanine nucleotide-binding protein G(I)/G(S)/G(O) subunit gamma-10 [K04545]
- GNG11 (129479491): guanine nucleotide-binding protein G(I)/G(S)/G(O) subunit gamma-11 [K04546]
- GNG13 (129462349): guanine nucleotide-binding protein G(I)/G(S)/G(O) subunit gamma-13 [K04547]
- GNGT1 (129478379): guanine nucleotide-binding protein G(T) subunit gamma-T1 [K04548]
- GNGT2 (129470675): guanine nucleotide-binding protein G(I)/G(S)/G(O) subunit gamma-T2 [K04549]
- GNAI2 (129481247): guanine nucleotide-binding protein G(i) subunit alpha [K04630]
- GNAI1 (129484814): guanine nucleotide-binding protein G(i) subunit alpha [K04630]
- GNAI3 (134733802): guanine nucleotide-binding protein G(i) subunit alpha [K04630]
- GNAS (129474806): guanine nucleotide-binding protein G(s) subunit alpha [K04632]
- 129474810: guanine nucleotide-binding protein G(s) subunit alpha [K04632]
- TGFBR1 (129479117): TGF-beta receptor type-1 [K04674; EC 2.7.11.30]
- NFKBIA (129489215): (RefSeq) NF-kappa-B inhibitor alpha [K04734]
- RELA (129469920): transcription factor p65 [K04735]
- VEGFA (129473483): vascular endothelial growth factor A [K05448]
- VEGFD (129475506): vascular endothelial growth factor C/D [K05449]
- VEGFC (129481275): vascular endothelial growth factor C/D [K05449]
- SRC (129474246): (RefSeq) proto-oncogene tyrosine-protein kinase Src isoform X1 [K05704; EC 2.7.10.2]
- PLCB3 (129460108): (RefSeq) 1-phosphatidylinositol 4,5-bisphosphate phosphodiesterase beta-3 isoform X1 [K05858; EC 3.1.4.11]
- PLCB1 (129474256): (RefSeq) 1-phosphatidylinositol 4,5-bisphosphate phosphodiesterase beta-1 isoform X1 [K05858; EC 3.1.4.11]
- PLCB4 (129474865): (RefSeq) 1-phosphatidylinositol 4,5-bisphosphate phosphodiesterase beta-4 isoform X1 [K05858; EC 3.1.4.11]
- PLCB2 (129482631): (RefSeq) 1-phosphatidylinositol 4,5-bisphosphate phosphodiesterase beta-2 isoform X1 [K05858; EC 3.1.4.11]
- CREB1 (129488339): cyclic AMP-responsive element-binding protein 1 [K05870]
- COL1A1 (129469925): collagen type I alpha [K06236]
- COL1A2 (129479484): collagen type I alpha [K06236]
- COL4A2 (129463942): collagen type IV alpha [K06237]
- COL4A1 (129463943): collagen type IV alpha [K06237]
- COL4A6 (129475582): collagen type IV alpha [K06237]
- COL4A5 (129475583): collagen type IV alpha [K06237]
- COL4A4 (129488519): collagen type IV alpha [K06237]
- COL4A3 (129488520): collagen type IV alpha [K06237]
- SHC1 (134734366): SHC-transforming protein 1 [K06279]
- KRAS (129483245): (RefSeq) GTPase KRas [K07827]
- NRAS (134734188): (RefSeq) GTPase NRas [K07828]
- MMP13 (129479564): matrix metalloproteinase-13 (collagenase 3) [K07994; EC 3.4.24.-]
- ADCY1 (129489943): adenylate cyclase 1 [K08041; EC 4.6.1.1]
- ADCY2 (129464955): adenylate cyclase 2 [K08042; EC 4.6.1.1]
- ADCY3 (129468529): adenylate cyclase 3 [K08043; EC 4.6.1.1]
- ADCY4 (129489292): adenylate cyclase 4 [K08044; EC 4.6.1.1]
- ADCY5 (129471707): adenylate cyclase 5 [K08045; EC 4.6.1.1]
- ADCY6 (129491141): adenylate cyclase 6 [K08046; EC 4.6.1.1]
- ADCY7 (129492521): adenylate cyclase 7 [K08047; EC 4.6.1.1]
- ADCY8 (129486826): adenylate cyclase 8 [K08048; EC 4.6.1.1]
- ADCY9 (129462674): adenylate cyclase 9 [K08049; EC 4.6.1.1]
- RXFP3 (129464969): relaxin family peptide receptor 3 [K08397]
- CREB5 (129490105): cyclic AMP-responsive element-binding protein 5 [K09047]
- CREB3L3 (129465340): cyclic AMP-responsive element-binding protein 3 [K09048]
- CREB3L1 (129483878): cyclic AMP-responsive element-binding protein 3 [K09048]
- CREB3L2 (129485054): cyclic AMP-responsive element-binding protein 3 [K09048]
- CREB3 (129490185): cyclic AMP-responsive element-binding protein 3 [K09048]
- CREB3L4 (134734346): cyclic AMP-responsive element-binding protein 3 [K09048]
- ATF6B (129473322): cyclic AMP-dependent transcription factor ATF-6 beta [K09049]
- ACTA2 (129480474): actin, aortic smooth muscle [K12313]
- NOS1 (129459367): nitric-oxide synthase, brain [K13240; EC 1.14.13.39]
- NOS2 (129470205): nitric-oxide synthase, inducible [K13241; EC 1.14.13.39]
- NOS3 (129485205): nitric-oxide synthase, endothelial [K13242; EC 1.14.13.39]
- TGFB1 (129466443): transforming growth factor beta-1 [K13375]
- EDN1 (129473439): endothelin-1 [K16366]
- VEGFB (129459432): vascular endothelial growth factor B [K16858]
- SHC2 (129465500): SHC-transforming protein 2 [K17447]
- SHC3 (129479239): SHC-transforming protein 3 [K17448]
- SHC4 (129482743): SHC-transforming protein 4 [K17449]
- PRKCZ (129471829): atypical protein kinase C zeta type [K18952; EC 2.7.11.13]
- COL3A1 (129488161): collagen type III alpha [K19720]
- 129490800: relaxin 1/2 [K21998]
- INSL3 (129460866): insulin-like 3 [K21999]
- RLN3 (129460396): relaxin 3 [K22000]
- INSL5 (129458893): insulin-like 5 [K22001]

This pathway is Relaxin signaling pathway - Symphalangus syndactylus (siamang).
KEGG pathway ssyn04926
Class: Organismal Systems > Endocrine system
